Phenylalanine metabolism - Neptunomonas concharum
KEGG pathway ncu00360
Organism: Neptunomonas concharum (Prokaryotes > Bacteria > other Gammaproteobacteria > Neptunomonas)
Derived from the reference map by orthology, which does not show that the pathway is active here.
Class: Metabolism > Amino acid metabolism

[Phenylacetate degradation, phenylaxetate => acetyl-CoA/succinyl-CoA (module M00878, partly present)]
(1) Phenylacetic acid => Phenylacetyl-CoA. ATP + Phenylacetic acid + CoA <=> AMP + Diphosphate + Phenylacetyl-CoA (R02539, EC 6.2.1.30). Catalysed by phenylacetate-CoA ligase: paaF (F0U83_08840).
(2) Phenylacetyl-CoA => 2-(1,2-Epoxy-1,2-dihydrophenyl)acetyl-CoA. Phenylacetyl-CoA + Oxygen + NADPH + H+ <=> 2-(1,2-Epoxy-1,2-dihydrophenyl)acetyl-CoA + H2O + NADP+ (R09838, EC 1.14.13.149). Catalysed by ring-1,2-phenylacetyl-CoA epoxidase subunit PaaA: paaA (F0U83_05170); ring-1,2-phenylacetyl-CoA epoxidase subunit PaaB: F0U83_05165; ring-1,2-phenylacetyl-CoA epoxidase subunit PaaC: paaC (F0U83_05160); ring-1,2-phenylacetyl-CoA epoxidase subunit PaaD: paaJ (F0U83_05155); ring-1,2-phenylacetyl-CoA epoxidase subunit PaaE: paaK (F0U83_05150).
(3) 2-(1,2-Epoxy-1,2-dihydrophenyl)acetyl-CoA <=> 2-Oxepin-2(3H)-ylideneacetyl-CoA (R09837, EC 5.3.3.18). Catalysed by 2-(1,2-epoxy-1,2-dihydrophenyl)acetyl-CoA isomerase: F0U83_08820.
(4) 2-Oxepin-2(3H)-ylideneacetyl-CoA => 3-Oxo-5,6-dehydrosuberyl-CoA semialdehyde. Reaction R09836. No gene is listed for this step.
(5) 3-Oxo-5,6-dehydrosuberyl-CoA semialdehyde => 3-Oxo-5,6-dehydrosuberyl-CoA. Reaction R09820. No gene is listed for this step.
(6) 3-Oxo-5,6-dehydrosuberyl-CoA => 5-Carboxy-2-pentenoyl-CoA. 3-Oxo-5,6-dehydrosuberyl-CoA + CoA <=> 5-Carboxy-2-pentenoyl-CoA + Acetyl-CoA (R09839, EC 2.3.1.223). Catalysed by 2-(1,2-epoxy-1,2-dihydrophenyl)acetyl-CoA isomerase: F0U83_08820.
(7) 5-Carboxy-2-pentenoyl-CoA => (3S)-3-Hydroxyadipyl-CoA. 5-Carboxy-2-pentenoyl-CoA + H2O <=> (3S)-3-Hydroxyadipyl-CoA (R06942, EC 4.2.1.17). Catalysed by enoyl-CoA hydratase: F0U83_08815.
(8) (3S)-3-Hydroxyadipyl-CoA => 3-Oxoadipyl-CoA. (3S)-3-Hydroxyadipyl-CoA + NAD+ <=> 3-Oxoadipyl-CoA + NADH + H+ (R06941, EC 1.1.1.157). Catalysed by 3-hydroxybutyryl-CoA dehydrogenase: paaC (F0U83_08825).
(9) 3-Oxoadipyl-CoA => Succinyl-CoA. Reaction R00829. No gene is listed for this step.

[Further reactions]
* trans-3-Hydroxycinnamate => trans-2,3-Dihydroxycinnamate. trans-3-Hydroxycinnamate + Oxygen + NADH + H+ <=> trans-2,3-Dihydroxycinnamate + H2O + NAD+ (R06787, EC 1.14.13.127). Catalysed by 3-(3-hydroxy-phenyl)propionate hydroxylase: F0U83_09220.
* 3-(3-Hydroxyphenyl)propanoic acid => 3-(2,3-Dihydroxyphenyl)propanoate. 3-(3-Hydroxyphenyl)propanoic acid + Oxygen + NADH + H+ <=> 3-(2,3-Dihydroxyphenyl)propanoate + H2O + NAD+ (R06786, EC 1.14.13.127). Catalysed by 3-(3-hydroxy-phenyl)propionate hydroxylase: F0U83_09220.
* Phenylacetyl-CoA => Phenylacetic acid. Phenylacetyl-CoA + H2O <=> Phenylacetic acid + CoA (R09840, EC 3.1.2.-). Catalysed by acyl-CoA thioesterase: paaI (F0U83_08830).
* Phenylpyruvate <=> L-Phenylalanine. L-Phenylalanine + 2-Oxoglutarate <=> Phenylpyruvate + L-Glutamate (R00694, EC 2.6.1.1, 2.6.1.9). Catalysed by aspartate aminotransferase: F0U83_11195; aspartate aminotransferase: F0U83_10995; histidinol-phosphate aminotransferase: F0U83_07060.
* D-Phenylalanine => Phenylpyruvate. D-Phenylalanine + H2O + Quinone <=> Phenylpyruvate + Ammonia + Hydroquinone (R01374, EC 1.4.5.1). Catalysed by D-amino-acid dehydrogenase: F0U83_05605.
* Phenylpyruvate => 2-Hydroxyphenylacetate. Phenylpyruvate + Oxygen <=> 2-Hydroxyphenylacetate + CO2 (R01372, EC 1.13.11.27). Catalysed by 4-hydroxyphenylpyruvate dioxygenase: hppD (F0U83_10645).
* Phenylacetaldehyde <=> Phenylacetic acid. Phenylacetaldehyde + NAD+ + H2O <=> Phenylacetic acid + NADH + H+ (R02536, EC 1.2.1.39). Catalysed by phenylacetaldehyde dehydrogenase: F0U83_05965.
* D-Phenylalanine <=> Phenylpyruvate. D-Phenylalanine + 2-Oxoglutarate <=> Phenylpyruvate + D-Glutamate (R01582, EC 2.6.1.21). Catalysed by D-alanine transaminase: F0U83_01590, F0U83_02530.
* L-Phenylalanine => 2-Phenylacetamide. L-Phenylalanine + Oxygen <=> 2-Phenylacetamide + CO2 (R00698, EC 1.11.1.21). Catalysed by catalase-peroxidase: katG (F0U83_07920).
